Organism: Solanum lycopersicum
Source: MapMan bin assignment (MapMan store resource 539)

Metabolite transporter (72):
DDTFR18, LOC101243781, LOC101243940, LOC101244327, LOC101245013, LOC101245058, LOC101248172, LOC101250658, LOC101251790, LOC101252607, LOC101253179, LOC101253395, LOC101253801, LOC101254554, LOC101254682, LOC101254860, LOC101255252, LOC101256600, LOC101257226, LOC101257459, LOC101258407, LOC101259583, LOC101261785, LOC101261991, LOC101262082,
LOC101262119, LOC101262692, LOC101262995, LOC101263312, LOC101264595, LOC101265294, LOC101265483, LOC101265600, LOC101265879, LOC101265986, LOC101266272, LOC101266307, LOC101266418, LOC101266441, LOC101266567, LOC101266642, LOC101266722, LOC101268373, LOC101268678, LOC543899, Solyc01g094830, Solyc01g109320, Solyc02g063260, Solyc02g063270, Solyc02g091090,
Solyc03g025220, Solyc03g025240, Solyc03g063730, Solyc03g071490, Solyc03g112260, Solyc03g118960, Solyc04g009790, Solyc04g074860, Solyc05g008500, Solyc05g032740, Solyc07g006730, Solyc07g007480, Solyc07g007490, Solyc08g079730, Solyc08g080310, Solyc09g018070, Solyc10g007073, Solyc10g007077, Solyc10g080340, Solyc11g016970, Solyc12g006360, Solyc12g019330

Metabolite transporter (2):
- LOC101245102 (protein DETOXIFICATION 46, chloroplastic)
- Solyc10g054100

Metal-citrate complex transporter (7):
LOC101252931, Solyc10g085330, Solyc10g085340, LOC101266441, LOC101245696, LOC101258125, LOC101250658

MapMan bin: Solute transport > carrier-mediated transport > MOP superfamily > MATE family
Identifier: 24.2.4.1
Parent bin: Solute transport > carrier-mediated transport > MOP superfamily
Child terms with annotated genes: Solute transport > carrier-mediated transport > MOP superfamily > MATE family > metabolite transporter (DTX) (72); Solute transport > carrier-mediated transport > MOP superfamily > MATE family > metabolite transporter (EDS5) (2); Solute transport > carrier-mediated transport > MOP superfamily > MATE family > metal-citrate complex transporter (FRD) (7)
